Organism: Glycine max
Source: PlantRegMap
Method: promoter motif matches that lie in conserved elements or pass the FunTFBS conservation filter

Targets with a functional binding site (FunTFBS) (7):
Glyma.01G201300 Glyma.02G239600 Glyma.04G158600 Glyma.06G311400 Glyma.16G093300 Glyma.18G214200 Glyma.20G095000

Targets with a motif in a conserved element (55):
Glyma.02G211400, Glyma.19G207400, Glyma.10G259000, Glyma.10G285000, Glyma.02G109600, Glyma.16G062200, Glyma.17G043200, Glyma.20G132100, Glyma.15G077000, Glyma.06G131500, Glyma.01G169900, Glyma.07G004800, Glyma.19G224200, Glyma.12G046100, Glyma.12G076500, Glyma.05G032200, Glyma.20G228000, Glyma.04G031700, Glyma.11G075000, Glyma.03G190900, Glyma.17G043100, Glyma.04G026900, Glyma.10G117900, Glyma.20G006400, Glyma.14G089400,
Glyma.11G121000, Glyma.08G057500, Glyma.08G006700, Glyma.18G158200, Glyma.08G250600, Glyma.19G171700, Glyma.11G082500, Glyma.10G160400, Glyma.01G013600, Glyma.07G108700, Glyma.03G232800, Glyma.19G141700, Glyma.20G061700, Glyma.04G170100, Glyma.03G210600, Glyma.17G077600, Glyma.15G071800, Glyma.06G206600, Glyma.18G224500, Glyma.14G173000, Glyma.10G183100, Glyma.12G202600, Glyma.08G265600, Glyma.15G167800, Glyma.09G012800,
Glyma.09G223000, Glyma.18G140900, Glyma.07G159300, Glyma.09G061500, Glyma.08G160900

Regulon: Glyma.02G008600 targets
